RNA processing > pre-mRNA splicing > U12-type-intron-specific minor spliceosome > U11/U12 small nuclear ribonucleoprotein particle (snRNP)
Setaria viridis, MapMan bin assignment (PLAZA 5.0)

Identifier: 16.2.4.2
Parent bin: RNA processing > pre-mRNA splicing > U12-type-intron-specific minor spliceosome
Child terms with annotated genes: RNA processing > pre-mRNA splicing > U12-type-intron-specific minor spliceosome > U11/U12 small nuclear ribonucleoprotein particle (snRNP) > protein factor (U11/U12-20K) (1); RNA processing > pre-mRNA splicing > U12-type-intron-specific minor spliceosome > U11/U12 small nuclear ribonucleoprotein particle (snRNP) > protein factor (U11/U12-25K) (1); RNA processing > pre-mRNA splicing > U12-type-intron-specific minor spliceosome > U11/U12 small nuclear ribonucleoprotein particle (snRNP) > RNA chaperone (U11/U12-31K) (1); RNA processing > pre-mRNA splicing > U12-type-intron-specific minor spliceosome > U11/U12 small nuclear ribonucleoprotein particle (snRNP) > protein factor (U11/U12-65K) (1)

RNA processing > pre-mRNA splicing > U12-type-intron-specific minor spliceosome > U11/U12 small nuclear ribonucleoprotein particle (snRNP) > protein factor (U11/U12-20K) (1):
LOC117854718

RNA processing > pre-mRNA splicing > U12-type-intron-specific minor spliceosome > U11/U12 small nuclear ribonucleoprotein particle (snRNP) > protein factor (U11/U12-25K) (1):
LOC117847218

RNA processing > pre-mRNA splicing > U12-type-intron-specific minor spliceosome > U11/U12 small nuclear ribonucleoprotein particle (snRNP) > RNA chaperone (U11/U12-31K) (1):
LOC117844925

RNA processing > pre-mRNA splicing > U12-type-intron-specific minor spliceosome > U11/U12 small nuclear ribonucleoprotein particle (snRNP) > protein factor (U11/U12-65K) (1):
- LOC117840601 (U11/U12 small nuclear ribonucleoprotein 65 kDa protein)
